Organism: Ephemerocybe angulata. Proteins placed by automatic annotation (unreviewed entries).

Sub-pathway: UDP-alpha-D-glucuronate from UDP-alpha-D-glucose
Step 1 of 1: UDP-glucose 6-dehydrogenase (EC 1.1.1.22). Genes: D9611_009222 (A0A8H5BGV3), DFP72DRAFT_906899 (A0A8H6HR81)
  UDP-alpha-D-glucose + 2 NAD(+) + H2O = UDP-alpha-D-glucuronate + 2 NADH + 3 H(+) [RHEA:23596]

Pathway: UDP-alpha-D-glucuronate biosynthesis (nucleotide-sugar biosynthesis) in Ephemerocybe angulata.
